Pathway: Non-alcoholic fatty liver disease - Arvicola amphibius (Eurasian water vole)
KEGG pathway aamp04932
Organism: Arvicola amphibius (Eurasian water vole) (Eukaryotes > Animals > Mammals > Rodents)
The steps and any description are KEGG's general ones. This genome's genes are matched to them by orthology.
Class: Human Diseases > Endocrine and metabolic disease

Non-alcoholic fatty liver disease (NAFLD) represents a spectrum ranging from simple steatosis to more severe steatohepatitis with hepatic inflammation and fibrosis, known as nonalcoholic steatohepatitis (NASH). NASH may further lead to cirrhosis and hepatocellular carcinoma (HCC). This map shows a stage-dependent progression of NAFLD. In the first stage of NAFLD, excess lipid accumulation has been demonstrated. The main cause is the induction of insulin resistance, which leads to a defect in insulin suppression of free fatty acids (FAAs) disposal. In addition, two transcription factors, SREBP-1c and PPAR-alpha, activate key enzymes of lipogenesis and increase the synthesis of FAAs in liver. In the second stage, as a consequence of the progression to NASH, the production of reactive oxygen species (ROS) is enhanced due to oxidation stress through mitochondrial beta-oxidation of fatty acids and endoplamic reticulum (ER) stress, leading to lipid peroxidation. The lipid peroxidation can further cause the production of cytokines (Fas ligand, TNF-alpha, IL-8 and TGF), promoting cell death, inflammation and fibrosis. The activation of JNK, which is induced by ER stress, TNF-alpha and FAAs, is also associated with NAFLD progression. Increased JNK promotes cytokine production and initiation of HCC.

## Interactions and regulation (reference wiring, genes placed by orthology)
- Tnf activates Tnfrsf1a.
- Tnfrsf1a indirectly activates Nfkb1/Rela.
- Nfkb1/Rela induces expression of Il6.
- Il6 activates Il6r.
- Il6r indirectly induces expression of Socs3.
- Socs3 inhibits Irs1/Irs2.
- Irs1/Irs2 activates Pik3cb group (Pik3cb, Pik3cd, Pik3ca, Pik3r1, Pik3r2, 119817743 [PIK3R1_2_3]).
- Pik3cb group indirectly activates Akt1/Akt2/Akt3.
- Akt1/Akt2/Akt3 inhibits Gsk3a/Gsk3b by phosphorylation.
- Ins activates Insr.
- Insr activates Irs1/Irs2.
- Lep activates Lepr.
- Lepr indirectly activates Prkaa1 group (Prkaa1, Prkaa2, Prkab2, Prkab1, Prkag2, Prkag3, Prkag1).
- D-Glucose activates Mlx/Mlxipl/Mlxip.
- Mlx/Mlxipl/Mlxip induces expression of Pklr.
- Nr1h3 binds Rxra.
- The complex of Nr1h3 + Rxra induces expression of Srebf1.
- Adipoq activates Adipor2/Adipor1.
- Adipoq indirectly activates Ppara.
- Adipor2/Adipor1 indirectly activates Prkaa1 group.
- Ppara binds Rxra.
- Fatty acid indirectly activates Ppara, Cdc42/119806427 [CDC42], Rac1/119814535 [RAC1], Tnf, Ern1 and Eif2ak3.
- Fatty acid activates Faslg.
- Tnf indirectly activates Mapk9/Mapk10/Mapk8.
- Mapk9/Mapk10/Mapk8 activates Itch by phosphorylation.
- Itch indirectly activates Casp8.
- Casp8 activates Bid.
- Bid indirectly activates 119807481 [CYC] group (119807481 [CYC], 119807948 [CYC], 119812378 [CYC], 119812503 [CYC], 119819008 [CYC], 119827640 [CYC]).
- 119807481 [CYC] group indirectly activates Casp3 and Casp7.
- Rac1/119814535 [RAC1] activates Map3k11.
- Map3k11 indirectly activates Mapk9/Mapk10/Mapk8.
- Mapk9/Mapk10/Mapk8 activates Fos/Jun.
- Cdc42/119806427 [CDC42] activates Map3k11.
- Eif2ak3 phosphorylates Eif2s1.
- Eif2s1 activates Atf4.
- Atf4 activates Ddit3.
- Ddit3 activates Bcl2l11.
- Bcl2l11 activates Bax.
- Ern1 activates Traf2 and Xbp1.
- Xbp1 induces expression of Cebpa.
- Traf2 activates Map3k5 and Ikbkb.
- Map3k5 activates Mapk9/Mapk10/Mapk8.
- Ikbkb activates Nfkb1/Rela.
- Nfkb1/Rela induces expression of Il1a/Il1b and Tnf.
- Faslg activates Fas.
- Fas indirectly activates Casp8.

## Genes
- Sdha (119809157): succinate dehydrogenase [ubiquinone] flavoprotein subunit, mitochondrial isoform X1 [K00234; EC 1.3.5.1]
- Sdhb (119816786): succinate dehydrogenase [ubiquinone] iron-sulfur subunit, mitochondrial isoform X1 [K00235; EC 1.3.5.1]
- Sdhc (119827624): succinate dehydrogenase cytochrome b560 subunit, mitochondrial isoform X1 [K00236]
- Sdhd (119809004): succinate dehydrogenase [ubiquinone] cytochrome b small subunit, mitochondrial [K00237]
- 119816634: ubiquinol-cytochrome c reductase iron-sulfur subunit [K00411; EC 7.1.1.8]
- 119822897: ubiquinol-cytochrome c reductase cytochrome c1 subunit [K00413]
- 119810716: cytochrome b-c1 complex subunit 1, mitochondrial [K00414]
- 119818376: cytochrome b-c1 complex subunit 2, mitochondrial [K00415]
- 119817782: ubiquinol-cytochrome c reductase subunit 6 [K00416]
- 119823100: ubiquinol-cytochrome c reductase subunit 7 [K00417]
- 119826150: ubiquinol-cytochrome c reductase subunit 7 [K00417]
- 119812643: ubiquinol-cytochrome c reductase subunit 8 [K00418]
- 119822943: ubiquinol-cytochrome c reductase subunit 10 [K00420]
- 119824516: ubiquinol-cytochrome c reductase subunit 10 [K00420]
- Pik3cb (119810503): phosphatidylinositol 4,5-bisphosphate 3-kinase catalytic subunit beta isoform isoform X1 [K00922; EC 2.7.1.153]
- Pik3cd (119816315): phosphatidylinositol 4,5-bisphosphate 3-kinase catalytic subunit delta isoform isoform X1 [K00922; EC 2.7.1.153]
- Pik3ca (119826317): LOW QUALITY PROTEIN: phosphatidylinositol 4,5-bisphosphate 3-kinase catalytic subunit alpha isoform [K00922; EC 2.7.1.153]
- Bax (119802627): apoptosis regulator BAX isoform X1 [K02159]
- Casp3 (119812861): caspase-3 [K02187; EC 3.4.22.56]
- 119801810: cytochrome c oxidase subunit 4 [K02263]
- 119815669: cytochrome c oxidase subunit 4 [K02263]
- 119808969: cytochrome c oxidase subunit 5a [K02264]
- 119800700: cytochrome c oxidase subunit 5b [K02265]
- 119820956: cytochrome c oxidase subunit 5b [K02265]
- 119823348: cytochrome c oxidase subunit 5b [K02265]
- 119813186: cytochrome c oxidase subunit 6a [K02266]
- 119824540: cytochrome c oxidase subunit 6a [K02266]
- 119826874: cytochrome c oxidase subunit 6a [K02266]
- 119803616: cytochrome c oxidase subunit 6b [K02267]
- 119812348: cytochrome c oxidase subunit 6b [K02267]
- 119820632: cytochrome c oxidase subunit 6b [K02267]
- 119821317: cytochrome c oxidase subunit 6b [K02267]
- 119804134: cytochrome c oxidase subunit 6c [K02268]
- 119823502: cytochrome c oxidase subunit 6c [K02268]
- Cox7a2l (119808129): cytochrome c oxidase subunit 7a [K02270]
- 119810497: cytochrome c oxidase subunit 7a [K02270]
- 119820589: cytochrome c oxidase subunit 7a [K02270]
- 119821387: cytochrome c oxidase subunit 7a [K02270]
- 119804752: cytochrome c oxidase subunit 7b [K02271]
- 119807117: cytochrome c oxidase subunit 7b [K02271]
- 119821824: cytochrome c oxidase subunit 7b [K02271]
- 119824561: cytochrome c oxidase subunit 7b [K02271]
- 119809813: cytochrome c oxidase subunit 7c [K02272]
- 119818750: cytochrome c oxidase subunit 7c [K02272]
- 119824069: cytochrome c oxidase subunit 7c [K02272]
- 119806473: cytochrome c oxidase subunit 8 [K02273]
- 119818361: cytochrome c oxidase subunit 8 [K02273]
- 119822805: cytochrome c oxidase subunit 8 [K02273]
- Nfkb1 (119801102): nuclear factor NF-kappa-B p105 subunit isoform X1 [K02580]
- Pik3r1 (119808979): phosphatidylinositol 3-kinase regulatory subunit alpha isoform X1 [K02649]
- Pik3r2 (119812102): phosphatidylinositol 3-kinase regulatory subunit beta [K02649]
- 119817743: phosphoinositide-3-kinase regulatory subunit alpha/beta/delta [K02649]
- Gsk3b (119824224): LOW QUALITY PROTEIN: glycogen synthase kinase-3 beta [K03083; EC 2.7.11.26]
- Tnf (119822506): tumor necrosis factor [K03156]
- Tnfrsf1a (119808154): tumor necrosis factor receptor superfamily member 1A isoform X1 [K03158]
- Traf2 (119818726): TNF receptor-associated factor 2 isoform X1 [K03173; EC 2.3.2.27]
- Eif2s1 (119818610): eukaryotic translation initiation factor 2 subunit 1 [K03237]
- 119804932: NADH dehydrogenase (ubiquinone) Fe-S protein 1 [K03934; EC 7.1.1.2]
- Ndufs1 (119820696): NADH-ubiquinone oxidoreductase 75 kDa subunit, mitochondrial [K03934; EC 7.1.1.2]
- Ndufs2 (119827486): NADH dehydrogenase [ubiquinone] iron-sulfur protein 2, mitochondrial [K03935; EC 7.1.1.2]
- Ndufs3 (119814166): NADH dehydrogenase [ubiquinone] iron-sulfur protein 3, mitochondrial [K03936; EC 7.1.1.2]
- Ndufs4 (119810090): NADH dehydrogenase [ubiquinone] iron-sulfur protein 4, mitochondrial [K03937]
- 119803219: NADH dehydrogenase (ubiquinone) Fe-S protein 5 [K03938]
- 119809107: NADH dehydrogenase (ubiquinone) Fe-S protein 5 [K03938]
- 119810541: NADH dehydrogenase (ubiquinone) Fe-S protein 5 [K03938]
- Ndufs5 (119816982): NADH dehydrogenase [ubiquinone] iron-sulfur protein 5 [K03938]
- 119818379: NADH dehydrogenase (ubiquinone) Fe-S protein 5 [K03938]
- 119825922: NADH dehydrogenase (ubiquinone) Fe-S protein 5 [K03938]
- Ndufs6 (119810417): NADH dehydrogenase [ubiquinone] iron-sulfur protein 6, mitochondrial [K03939]
- Ndufs7 (119821308): NADH dehydrogenase [ubiquinone] iron-sulfur protein 7, mitochondrial isoform X1 [K03940; EC 7.1.1.2]
- Ndufs8 (119814511): NADH dehydrogenase [ubiquinone] iron-sulfur protein 8, mitochondrial [K03941; EC 7.1.1.2]
- Ndufv1 (119815378): NADH dehydrogenase [ubiquinone] flavoprotein 1, mitochondrial [K03942; EC 7.1.1.2]
- Ndufv2 (119821089): NADH dehydrogenase [ubiquinone] flavoprotein 2, mitochondrial [K03943; EC 7.1.1.2]
- Ndufv3 (119823492): NADH dehydrogenase [ubiquinone] flavoprotein 3, mitochondrial isoform X1 [K03944]
- Ndufa1 (119804764): NADH dehydrogenase [ubiquinone] 1 alpha subcomplex subunit 1 [K03945]
- 119808469: NADH dehydrogenase (ubiquinone) 1 alpha subcomplex subunit 2 [K03946]
- Ndufa2 (119814379): NADH dehydrogenase [ubiquinone] 1 alpha subcomplex subunit 2 [K03946]
- 119816292: NADH dehydrogenase (ubiquinone) 1 alpha subcomplex subunit 3 [K03947]
- 119817139: NADH dehydrogenase (ubiquinone) 1 alpha subcomplex subunit 3 [K03947]
- Ndufa3 (119821547): NADH dehydrogenase [ubiquinone] 1 alpha subcomplex subunit 3 [K03947]
- 119822367: NADH dehydrogenase (ubiquinone) 1 alpha subcomplex subunit 3 [K03947]
- 119800371: NADH dehydrogenase (ubiquinone) 1 alpha subcomplex subunit 4 [K03948]
- Coxfa4l2 (119803343): NADH dehydrogenase [ubiquinone] 1 alpha subcomplex subunit 4-like 2 [K03948]
- Coxfa4 (119808111): cytochrome c oxidase subunit NDUFA4 [K03948]
- 119813558: NADH dehydrogenase (ubiquinone) 1 alpha subcomplex subunit 4 [K03948]
- Ndufa5 (119807886): NADH dehydrogenase [ubiquinone] 1 alpha subcomplex subunit 5 [K03949]
- 119810302: NADH dehydrogenase (ubiquinone) 1 alpha subcomplex subunit 5 [K03949]
- Ndufa6 (119822816): NADH dehydrogenase [ubiquinone] 1 alpha subcomplex subunit 6 [K03950]
- 119815606: NADH dehydrogenase (ubiquinone) 1 alpha subcomplex subunit 7 [K03951]
- Ndufa7 (119825491): NADH dehydrogenase [ubiquinone] 1 alpha subcomplex subunit 7 isoform X1 [K03951]
- Ndufa8 (119819937): NADH dehydrogenase [ubiquinone] 1 alpha subcomplex subunit 8 [K03952]
- Ndufa9 (119807526): NADH dehydrogenase [ubiquinone] 1 alpha subcomplex subunit 9, mitochondrial [K03953]
- 119810151: NADH dehydrogenase (ubiquinone) 1 alpha subcomplex subunit 10 [K03954]
- Ndufa10 (119821505): NADH dehydrogenase [ubiquinone] 1 alpha subcomplex subunit 10, mitochondrial [K03954]
- 119807454: NADH dehydrogenase (ubiquinone) 1 alpha/beta subcomplex 1, acyl-carrier protein [K03955]
- 119808788: NADH dehydrogenase (ubiquinone) 1 alpha/beta subcomplex 1, acyl-carrier protein [K03955]
- 119812443: NADH dehydrogenase (ubiquinone) 1 alpha/beta subcomplex 1, acyl-carrier protein [K03955]
- Ndufab1 (119827973): acyl carrier protein, mitochondrial [K03955]
- Ndufa11 (119810775): NADH dehydrogenase [ubiquinone] 1 alpha subcomplex subunit 11 [K03956]
- 119811058: NADH dehydrogenase (ubiquinone) 1 alpha subcomplex subunit 11 [K03956]
- Ndufb1 (119818574): NADH dehydrogenase [ubiquinone] 1 beta subcomplex subunit 1 [K03957]
- 119800598: NADH dehydrogenase (ubiquinone) 1 beta subcomplex subunit 2 [K03958]
- Ndufb2 (119806913): NADH dehydrogenase [ubiquinone] 1 beta subcomplex subunit 2, mitochondrial [K03958]
- Ndufb3 (119804078): NADH dehydrogenase [ubiquinone] 1 beta subcomplex subunit 3 [K03959]
- Ndufb4 (119825606): NADH dehydrogenase [ubiquinone] 1 beta subcomplex subunit 4 [K03960]
- Ndufb5 (119825940): NADH dehydrogenase [ubiquinone] 1 beta subcomplex subunit 5, mitochondrial [K03961]
- Ndufb6 (119825963): LOW QUALITY PROTEIN: NADH dehydrogenase [ubiquinone] 1 beta subcomplex subunit 6 [K03962]
- Ndufb7 (119801780): NADH dehydrogenase [ubiquinone] 1 beta subcomplex subunit 7 [K03963]
- Ndufb8 (119811753): NADH dehydrogenase [ubiquinone] 1 beta subcomplex subunit 8, mitochondrial isoform X1 [K03964]
- Ndufb9 (119823332): NADH dehydrogenase [ubiquinone] 1 beta subcomplex subunit 9 [K03965]
- Ndufb10 (119812927): NADH dehydrogenase [ubiquinone] 1 beta subcomplex subunit 10 [K03966]
- Ndufc1 (119826441): NADH dehydrogenase [ubiquinone] 1 subunit C1, mitochondrial [K03967]
- 119802653: NADH dehydrogenase (ubiquinone) 1 subunit C2 [K03968]
- Atf4 (119822546): cyclic AMP-dependent transcription factor ATF-4 [K04374]
- Fos (119819161): proto-oncogene c-Fos [K04379]
- Il1a (119813991): interleukin-1 alpha [K04383]
- Faslg (119827881): tumor necrosis factor ligand superfamily member 6 [K04389]
- Fas (119804936): tumor necrosis factor receptor superfamily member 6 [K04390]
- 119814535: Ras-related C3 botulinum toxin substrate 1 [K04392]
- Rac1 (119824999): ras-related C3 botulinum toxin substrate 1 isoform X1 [K04392]
- 119806427: cell division control protein 42 homolog [K04393]
- Cdc42 (119816496): cell division control protein 42 homolog [K04393]
- Casp7 (119804312): caspase-7 isoform X1 [K04397; EC 3.4.22.60]
- Casp8 (119803862): caspase-8 [K04398; EC 3.4.22.61]
- Map3k11 (119814316): mitogen-activated protein kinase kinase kinase 11 [K04419; EC 2.7.11.25]
- Map3k5 (119820587): mitogen-activated protein kinase kinase kinase 5 [K04426; EC 2.7.11.25]
- Mapk9 (119811270): LOW QUALITY PROTEIN: mitogen-activated protein kinase 9 [K04440; EC 2.7.11.24]
- Mapk10 (119813574): mitogen-activated protein kinase 10 [K04440; EC 2.7.11.24]
- Mapk8 (119827427): mitogen-activated protein kinase 8 isoform X1 [K04440; EC 2.7.11.24]
- Mapk11 (119822988): mitogen-activated protein kinase 11 [K04441; EC 2.7.11.24]
- Mapk12 (119823276): mitogen-activated protein kinase 12 [K04441; EC 2.7.11.24]
- Mapk13 (119823839): mitogen-activated protein kinase 13 isoform X1 [K04441; EC 2.7.11.24]
- Mapk14 (119823840): mitogen-activated protein kinase 14 isoform X1 [K04441; EC 2.7.11.24]
- Jun (119816694): transcription factor AP-1 [K04448]
- Ddit3 (119803285): DNA damage-inducible transcript 3 protein [K04452]
- Akt1 (119818643): RAC-alpha serine/threonine-protein kinase isoform X1 [K04456; EC 2.7.11.1]
- Akt2 (119820487): RAC-beta serine/threonine-protein kinase [K04456; EC 2.7.11.1]
- Akt3 (119827246): RAC-gamma serine/threonine-protein kinase isoform X1 [K04456; EC 2.7.11.1]
- Il1b (119814887): interleukin-1 beta [K04519]
- Ins (119805421): insulin [K04526]
- Insr (119825604): insulin receptor isoform X1 [K04527; EC 2.7.10.1]
- Socs3 (119812431): suppressor of cytokine signaling 3 [K04696]
- Bid (119806482): BH3-interacting domain death agonist [K04726]
- Rela (119803437): transcription factor p65 isoform X1 [K04735]
- Il6r (119800734): interleukin-6 receptor subunit alpha isoform X1 [K05055]
- Lepr (119816410): leptin receptor isoform X1 [K05062]
- Il6 (119808459): interleukin-6 [K05405]
- Lep (119808481): leptin [K05424]
- Itch (119814200): E3 ubiquitin-protein ligase Itchy homolog [K05632; EC 2.3.2.26]
- Irs2 (119813278): insulin receptor substrate 2 [K07187]
- Srebf1 (119812590): sterol regulatory element-binding protein 1 isoform X1 [K07197]
- Prkaa1 (119810200): 5'-AMP-activated protein kinase catalytic subunit alpha-1 isoform X1 [K07198; EC 2.7.11.31]
- Prkaa2 (119816370): 5'-AMP-activated protein kinase catalytic subunit alpha-2 isoform X1 [K07198; EC 2.7.11.31]
- Prkab2 (119801352): 5'-AMP-activated protein kinase subunit beta-2 isoform X1 [K07199]
- Prkab1 (119825157): 5'-AMP-activated protein kinase subunit beta-1 [K07199]
- Prkag2 (119806497): 5'-AMP-activated protein kinase subunit gamma-2 isoform X1 [K07200]
- Prkag3 (119820999): 5'-AMP-activated protein kinase subunit gamma-3 [K07200]
- Prkag1 (119822790): 5'-AMP-activated protein kinase subunit gamma-1 isoform X1 [K07200]
- Ikbkb (119812324): inhibitor of nuclear factor kappa-B kinase subunit beta [K07209; EC 2.7.11.10]
- Ppara (119822872): peroxisome proliferator-activated receptor alpha isoform X1 [K07294]
- Adipoq (119825358): adiponectin [K07296]
- Adipor2 (119806260): adiponectin receptor protein 2 [K07297]
- Adipor1 (119827577): adiponectin receptor protein 1 [K07297]
- 119809971: cytochrome P450 2E1 [K07415; EC 1.14.14.-]
- Rxra (119818907): retinoic acid receptor RXR-alpha isoform X1 [K08524]
- Pparg (119807937): peroxisome proliferator-activated receptor gamma isoform X1 [K08530]
- Nr1h3 (119815699): oxysterols receptor LXR-alpha isoform X1 [K08536]
- 119807481: cytochrome c [K08738]
- 119807948: cytochrome c [K08738]
- 119812378: cytochrome c [K08738]
- 119812503: cytochrome c [K08738]
- 119819008: cytochrome c [K08738]
- 119827640: cytochrome c [K08738]
- Gsk3a (119820586): glycogen synthase kinase 3 alpha [K08822; EC 2.7.11.26]
- Ern1 (119812025): serine/threonine-protein kinase/endoribonuclease IRE1 [K08852; EC 2.7.11.1, 3.1.26.-]
- Eif2ak3 (119808167): eukaryotic translation initiation factor 2-alpha kinase 3 [K08860; EC 2.7.11.1]
- Xbp1 (119811524): LOW QUALITY PROTEIN: X-box-binding protein 1 [K09027]
- Cebpa (119820636): CCAAT/enhancer-binding protein alpha [K09055]
- Mlx (119811850): MAX-like protein X [K09113]
- Mlxipl (119824593): MAX-like protein X [K09113]
- Mlxip (119825255): MAX-like protein X [K09113]
- Ndufb11 (119804641): NADH dehydrogenase [ubiquinone] 1 beta subcomplex subunit 11, mitochondrial [K11351]
- Ndufa12 (119803407): NADH dehydrogenase [ubiquinone] 1 alpha subcomplex subunit 12 [K11352]
- Ndufa13 (119813692): NADH dehydrogenase [ubiquinone] 1 alpha subcomplex subunit 13 [K11353]
- Pklr (119801202): pyruvate kinase PKLR [K12406; EC 2.7.1.40]
- Tgfb1 (119821456): transforming growth factor beta-1 proprotein isoform X1 [K13375]
- Irs1 (119820738): insulin receptor substrate 1 [K16172]
- Bcl2l11 (119814996): bcl-2-like protein 11 isoform X1 [K16341]
